A KEGG organism pathway
Organism: Colletotrichum lupini (Eukaryotes > Fungi > Ascomycetes > Sordariomycetes)
Genes are placed on KEGG's reference pathway by orthology. The organism may not use every step.
Only part of this genome's gene assignments is listed here.

[Genes]
* CLUP02_06223: mitogen-activated protein kinase [K04371; EC 2.7.11.24]
* CLUP02_14977: uncharacterized protein [K04441; EC 2.7.11.24]

Name of this pathway: Toll-like receptor signaling pathway - Colletotrichum lupini
KEGG pathway clup04620
Class: Organismal Systems > Immune system
